MapMan bin: Amino acid metabolism > biosynthesis > glutamate family > glutamate-derived amino acids > gamma-aminobutyrate (GABA)
Species: Coffea canephora
Database: MapMan bin assignment (PLAZA 5.0)
Identifier: 4.1.1.1.3
Parent bin: Amino acid metabolism > biosynthesis > glutamate family > glutamate-derived amino acids
Child terms with annotated genes: Amino acid metabolism > biosynthesis > glutamate family > glutamate-derived amino acids > gamma-aminobutyrate (GABA) > glutamate decarboxylase (4)

Amino acid metabolism > biosynthesis > glutamate family > glutamate-derived amino acids > gamma-aminobutyrate (GABA) > glutamate decarboxylase (4):
Cc11_g05190 Cc07_g12910 Cc04_g09100 Cc11_g05210
